Organism: Magnolia biondii
Source: MapMan bin assignment (PLAZA 5.0)

Genes assigned to this bin (1):
- MBI05_g07866_MAGBIO

MapMan bin: Protein homeostasis > ubiquitin-proteasome system > ubiquitin-fold protein conjugation > UFM conjugation > UFM-ligase E3 protein
Identifier: 19.2.2.6.4
Parent bin: Protein homeostasis > ubiquitin-proteasome system > ubiquitin-fold protein conjugation > UFM conjugation
